EMBL GEMs Paenibacillus pabuli NBRC 13638: Pyrimidine catabolism
Organism: Paenibacillus pabuli NBRC 13638
3 reactions and 2 genes.
The model file names no subsystems; reactions are grouped by the subsystem or pathway that their identifiers have in BiGG, VMH, KEGG or MetaCyc, so a group may be only a fragment of its pathway.

reaction | equation | compartment | EC | gene rule | PMID
DHPM1: Dihydropyrimidinase (5,6-dihydrouracil) | 5,6-dihydrouracil + H2O -> H+ + N-Carbamoyl-beta-alanine | cytosol | 3.5.2.2 | - | -
UPPN: B-ureidopropionase | 2 H+ + H2O + N-Carbamoyl-beta-alanine -> Beta-Alanine + CO2 + Ammonium | cytosol | 3.5.1.6 | WP_082704048.1 | -
DURAD: Dihydrouracil dehydrogenase (NADP) | 5,6-dihydrouracil + NADP+ <-> H+ + NADPH + Uracil | cytosol | 1.3.1.2 | WP_062321633.1 | -

Genes: WP_062321633.1, WP_082704048.1